A KEGG organism pathway
Organism: Methylococcus mesophilus (Prokaryotes > Bacteria > other Gammaproteobacteria > Methylococcus)
Derived from the reference map by orthology, which does not show that the pathway is active here.

Genes
- OOT43_03755: EAL domain-containing protein [K13924; EC 2.1.1.80, 3.1.1.61]

The pathway described above: Bacterial chemotaxis - Methylococcus mesophilus
KEGG pathway mmeo02030
Class: Cellular Processes > Cell motility
